Propanoyl-CoA degradation in Paraurantiacibacter namhicola

Class: Metabolic intermediate metabolism. Proteins placed by automatic annotation (unreviewed entries).

Sub-pathway: succinyl-CoA from propanoyl-CoA
Step 1 of 3: propionyl-CoA carboxylase (EC 6.4.1.3). Genes: accA1_1 (A6F65_00721, A0A1C7D6R3)
  propanoyl-CoA + hydrogencarbonate + ATP = (S)-methylmalonyl-CoA + ADP + phosphate + H(+) [RHEA:23720]
